# RNA processing > RNA splicing > spliceosome-associated non-snRNP factors

Organism: Ostreococcus lucimarinus
Source: MapMan bin assignment (Mercator4 X4, Ensembl Plants 39)

RNA processing > RNA splicing > spliceosome-associated non-snRNP factors > SR30/34 splicing factor (1):
- OSTLU_8794 (hypothetical protein)

Identifier: 16.4.6
Parent bin: RNA processing > RNA splicing
Child terms with annotated genes: RNA processing > RNA splicing > spliceosome-associated non-snRNP factors > SR30/34 splicing factor (1)
